Organism: Sphingobacterium zhuxiongii. Proteins placed by automatic annotation (unreviewed entries).

Sub-pathway: L-asparagine from L-aspartate (ammonia route)
Step 1 of 1: aspartate--ammonia ligase (EC 6.3.1.1). Genes: asnA (GFH32_10480, A0A5Q0QAW1)
  L-aspartate + NH4(+) + ATP = L-asparagine + AMP + diphosphate + H(+) [RHEA:11372]

Pathway: L-asparagine biosynthesis (amino-acid biosynthesis) in Sphingobacterium zhuxiongii.
